Target: A6IEV4
Organism: Rattus norvegicus (translated from human by orthology)
Identifier: A6IEV4

Regulation collected from pathway and interaction resources:
- Myc (Myc proto-oncogene protein) activates A6IEV4 [SPIKE; PMID 17093053]